Arginine and proline metabolism in Methylobacterium radiotolerans JCM 2831
Subsystem of AGORA2 Methylobacterium radiotolerans JCM 2831, a genome-scale metabolic model of Methylobacterium radiotolerans JCM 2831, version 2.01. It holds 29 reactions and 52 genes.
Reactions are grouped by the subsystem they have in other AGORA2 strains.

1. 1-Pyrroline-4-hydroxy-2-carboxylate aminohydrolase (decyclizing), EC 3.5.4.22
   1-Pyrroline-4-hydroxy-2-carboxylate + H2O + H+ <=> 2,5-Dioxopentanoate + Ammonium  (cytoplasm)
   Genes: g.1428.peg.1952 or g.1428.peg.3169

2. 5-deoxyadenosine nuclosidase
   5-Deoxyadenosine + H2O => 5-deoxyribose + Adenine  (cytoplasm)

3. N-acetylornithine carbamoyltransferase, EC 2.1.3.9
   N(2)-acetyl-L-ornithine + Carbamoyl phosphate => N-Acetyl-L-citrulline + phosphate  (cytoplasm)
   Genes: 426355.14.peg.2384

4. Trans-aconitate methyltransferase, EC 2.1.1.144
   trans-Aconitate + S-Adenosyl-L-methionine => E-3-carboxy-2-pentenedioate 6-methyl ester + S-Adenosyl-L-homocysteine  (cytoplasm)
   Genes: g.1428.peg.4440

5. acetylornithine transaminase, EC 2.6.1.11
   N(2)-acetyl-L-ornithine + 2-Oxoglutarate <=> 2-acetamido-5-oxopentanoate + L-glutamate  (cytoplasm)
   Genes: 426355.14.1218_7.peg

6. glutamate 5-kinase, EC 2.7.2.11
   ATP + L-glutamate => ADP + L-Glutamate 5-phosphate  (cytoplasm)
   Genes: 426355.14.129.peg

7. ornithine transacetylase, EC 2.3.1.35
   N(2)-acetyl-L-ornithine + L-glutamate <=> N-acetyl-L-glutamate(2-) + Ornithine  (cytoplasm)
   Genes: 426355.14.2380.peg or 426355.14.2508.peg or 426355.14.6233.peg

8. acetylglutamate kinase, EC 2.7.2.8
   N-acetyl-L-glutamate(2-) + ATP => N-acetyl-L-gamma-glutamyl phosphate(3-) + ADP  (cytoplasm)
   Genes: 426355.14.5011_19_1.peg

9. putative succinylornthine synthesis (hypothetical reaction)
   Ornithine + Succinate => H2O + N2-Succinyl-L-ornithine  (cytoplasm)

10. allophanate hydrolase, EC 3.5.1.54
   Allophanate + H2O + 3 H+ => 2 CO2 + 2 Ammonium  (cytoplasm)
   Genes: g.1428.peg.4847 or g.1428.peg.5930 or ((g.1428.peg.2344 or g.1428.peg.5824) and (g.1428.peg.5995 or g.1428.peg.2037))

11. amidase, EC 3.5.1.4
   4-Guanidinobutanamide + H2O => 4-Guanidinobutanoate + Ammonium  (cytoplasm)
   Genes: g.1428.peg.3327 or g.1428.peg.5044

12. amidase, EC 3.5.1.4
   H2O + 2-Phenylacetamide => Ammonium + phenylacetate  (cytoplasm)
   Genes: g.1428.peg.3327 or g.1428.peg.5044

13. amidase, EC 3.5.1.4
   Acetamide + H2O => Acetate + Ammonium  (cytoplasm)
   Genes: g.1428.peg.5044 or g.1428.peg.3327

14. amidase, EC 3.5.1.4
   Acrylamide + H2O => acrylate + Ammonium  (cytoplasm)
   Genes: g.1428.peg.5044 or g.1428.peg.3327

15. L-Erythro-4-Hydroxyglutamate:2-Oxoglutarate Aminotransferase, EC 2.6.1.1
   2-Oxoglutarate + erythro-4-hydroxy-L-glutamate(1-) => 4-hydroxy-2-oxoglutarate(2-) + L-glutamate  (cytoplasm)
   Genes: g.1428.peg.1050 or g.1428.peg.1376 or g.1428.peg.4264 or g.1428.peg.6227 or g.1428.peg.2852 or g.1428.peg.1168 or g.1428.peg.4285 or g.1428.peg.3241 or g.1428.peg.808 or g.1428.peg.2516 or g.1428.peg.1462 or g.1428.peg.4721

16. 2-dehydro-3-deoxy-phosphogluconate aldolase, EC 4.1.2.14
   4-hydroxy-2-oxoglutarate(2-) <=> glyoxylate + Pyruvate  (cytoplasm)
   Genes: (g.1428.peg.2631 and g.1428.peg.2631) or g.1428.peg.2631

17. gamma-glutamyl-gamma aminobutyric acid dehydrogenase, EC 1.2.1.-
   gamma-glutamyl-gamma-butyraldehyde + H2O + NADP+ <=> gamma-glutamyl-gamma aminobutyric acid + 2 H+ + NADPH  (cytoplasm)
   Genes: g.1428.peg.211

18. Gamma-glutamyl-gamma aminobutyric acid dehydrogenase, NAD, EC 1.2.1.-
   gamma-glutamyl-gamma-butyraldehyde + H2O + NAD+ <=> gamma-glutamyl-gamma aminobutyric acid + 2 H+ + NADH  (cytoplasm)
   Genes: g.1428.peg.211

19. methylthioadenosine nucleosidase, EC 3.2.2.16
   5-Methylthioadenosine + H2O => 5-Methylthio-D-ribose + Adenine  (cytoplasm)
   Genes: g.1428.peg.4803 and g.1428.peg.4803

20. 5-Methylthioadenosine Phosphorylase, EC 2.4.2.28
   5-Methylthioadenosine + phosphate => 5-Methylthio-5-deoxy-D-ribose 1-phosphate + Adenine  (cytoplasm)
   Genes: g.1428.peg.4228

21. 5-Methylthioribose-1-Phosphate Isomerase, EC 5.3.1.23
   5-Methylthio-5-deoxy-D-ribose 1-phosphate <=> 5-Methylthio-5-deoxy-D-ribulose 1-phosphate  (cytoplasm)
   Genes: g.1428.peg.3074

22. L-ProlineNADP+ 5-oxidoreductase, EC 1.5.1.2
   NADP+ + L-proline <=> 1-Pyrroline-5-carboxylate + 2 H+ + NADPH  (cytoplasm)
   Genes: 426355.14.peg.5016

23. L-ProlineNAD+ 5-Oxidoreductase, EC 1.5.1.2, 1.5.99.8
   NAD+ + L-proline => 1-Pyrroline-5-carboxylate + 2 H+ + NADH  (cytoplasm)
   Genes: g.1428.peg.4571

24. Proline Dehydrogenase, EC 1.5.-.-, 1.5.99.8
   FAD + L-proline => 1-Pyrroline-5-carboxylate + FADH2 + H+  (cytoplasm)
   Genes: g.1428.peg.2978

25. Proline dehydrogenase (trans-4-Hydroxy-L-proline), EC 1.5.99.8
   trans-4-hydroxy-L-proline + FAD <=> L-1-Pyrroline-3-hydroxy-5-carboxylate + FADH2 + H+  (cytoplasm)
   Genes: g.1428.peg.2978

26. Spermidine acetyltransferase, EC 2.3.1.57
   Acetyl-CoA + Spermidine => N(1)-acetylspermidinium(2+) + CoA + H+  (cytoplasm)
   Genes: g.1428.peg.1486

27. Spermidine acetyltransferase (N8), EC 2.3.1.57, 2.6.1.29
   Acetyl-CoA + Spermidine => CoA + H+ + N(8)-acetylspermidinium(2+)  (cytoplasm)
   Genes: g.1428.peg.1486

28. N-succinyl-L-citrulline desuccinylase (spontaneous)
   H2O + N-succinyl-L-citrulline => L-citrulline + H+ + Succinate  (cytoplasm)

29. urease, EC 3.5.1.5
   H2O + 2 H+ + Urea => CO2 + 2 Ammonium  (cytoplasm)
   Genes: ((g.1428.peg.5905 or g.1428.peg.2072) and (g.1428.peg.5283 or g.1428.peg.2471) and (g.1428.peg.5283 or g.1428.peg.2471)) or ((g.1428.peg.1781 or g.1428.peg.5668) and (g.1428.peg.2723 or g.1428.peg.5460) and (g.1428.peg.1033 or g.1428.peg.2603 or g.1428.peg.5607) and (g.1428.peg.2855 or g.1428.peg.5203))

Genes: g.1428.peg.1952, g.1428.peg.3169, 426355.14.5011_19_1.peg, 426355.14.peg.2384, g.1428.peg.4440, 426355.14.1218_7.peg, g.1428.peg.4847, g.1428.peg.5930, g.1428.peg.2344, g.1428.peg.5824, g.1428.peg.5995, g.1428.peg.2037, g.1428.peg.3327, g.1428.peg.5044, g.1428.peg.2631, g.1428.peg.1050, g.1428.peg.1376, g.1428.peg.4264, g.1428.peg.6227, g.1428.peg.2852, g.1428.peg.1168, g.1428.peg.4285, g.1428.peg.3241, g.1428.peg.808, g.1428.peg.2516, g.1428.peg.1462, g.1428.peg.4721, g.1428.peg.211, 426355.14.129.peg, g.1428.peg.4803, g.1428.peg.4228, g.1428.peg.3074, 426355.14.2380.peg, 426355.14.2508.peg, 426355.14.6233.peg, 426355.14.peg.5016, g.1428.peg.4571, g.1428.peg.2978, g.1428.peg.1486, g.1428.peg.5905, g.1428.peg.2072, g.1428.peg.5283, g.1428.peg.2471, g.1428.peg.1781, g.1428.peg.5668, g.1428.peg.2723, g.1428.peg.5460, g.1428.peg.1033, g.1428.peg.2603, g.1428.peg.5607, g.1428.peg.2855, g.1428.peg.5203